Lysine metabolism in Streptomyces himastatinicus ATCC 53653
Subsystem of EMBL GEMs Streptomyces himastatinicus ATCC 53653, a genome-scale metabolic model of Streptomyces himastatinicus ATCC 53653. It holds 6 reactions and 7 genes.
The model file names no subsystems; reactions are grouped by the subsystem or pathway that their identifiers have in BiGG, VMH, KEGG or MetaCyc, so a group may be only a fragment of its pathway.

reaction | equation | compartment | EC | gene rule | PMID
LYSMO: Lysine oxygenase | L-Lysine + O2 => CO2 + H+ + H2O + 5-Aminopentanamide | cytosol | 1.13.12.2 | WP_009713598.1 | -
APENTAMAH | H2O + 5-Aminopentanamide => 5-Aminopentanoate + Ammonia | cytosol | 3.5.1.30 | WP_009713599.1 | -
APTNAT: 5-aminopentanoate:2-oxoglutarate aminotransferase | 2-Oxoglutarate + 5-Aminopentanoate <=> L-Glutamate + 5-Oxopentanoate | cytosol | 2.6.1.48 | WP_009720673.1 | -
OXPTNDH: Glutarate-semialdehyde:NAD+ oxidoreductase | H2O + Nicotinamide adenine dinucleotide + 5-Oxopentanoate => 2 H+ + Nicotinamide adenine dinucleotide - reduced + Glutarate | cytosol | 1.2.1.20 | WP_009716982.1 or WP_050800191.1 | -
GLCOAS: Glutaryl-CoA synthetase | ATP + Coenzyme A + Glutarate => ADP + Phosphate + Glutaryl-CoA | cytosol | 6.2.1.6 | - | -
GLUTCOADHc: Glutaryl-CoA dehydrogenase (citosol) | Flavin adenine dinucleotide oxidized + H+ + Glutaryl-CoA => Crotonoyl-CoA + CO2 + Flavin adenine dinucleotide reduced | cytosol | 1.3.99.7 | WP_039936995.1 or WP_039939411.1 | -

Genes: WP_009713599.1, WP_009720673.1, WP_039936995.1, WP_039939411.1, WP_009713598.1, WP_009716982.1, WP_050800191.1